MapMan bin: Coenzyme metabolism > tetrapyrrol biosynthesis > 5-aminolevulinic acid formation > glutamyl-tRNA reductase regulation > regulatory factor (GluTRBP)
Species: Amborella trichopoda
Database: MapMan bin assignment (PLAZA 5.0)
Identifier: 7.12.1.3.2
Parent bin: Coenzyme metabolism > tetrapyrrol biosynthesis > 5-aminolevulinic acid formation > glutamyl-tRNA reductase regulation

Genes assigned to this bin (1):
- ATR0580G202
